Tricarboxylic acid cycle in Pannonibacter tanglangensis

Class: Carbohydrate metabolism. Proteins placed by automatic annotation (unreviewed entries).

Sub-pathway: isocitrate from oxaloacetate
Step 1 of 2: citrate synthase (unknown stereospecificity) (EC 2.3.3.16); citrate (Si)-synthase (EC 2.3.3.1). Genes: gltA (GWI72_06755, A0A7X5J8K5)
  oxaloacetate + acetyl-CoA + H2O = citrate + CoA + H(+) [RHEA:16845]
Step 2 of 2: aconitate hydratase (EC 4.2.1.3); 2-methylisocitrate dehydratase (EC 4.2.1.99). Genes: acnA (GWI72_18490, A0A7X5F5S5)
  citrate = D-threo-isocitrate [RHEA:10336]
  (2S,3R)-3-hydroxybutane-1,2,3-tricarboxylate = 2-methyl-cis-aconitate + H2O [RHEA:17941]

Sub-pathway: succinate from succinyl-CoA (ligase route)
Step 1 of 1: succinate--CoA ligase (ADP-forming) (EC 6.2.1.5); succinate--CoA ligase (GDP-forming) (EC 6.2.1.4). Genes: sucD (GWI72_14680, A0A7X5F4T1)
  succinate + ATP + CoA = succinyl-CoA + ADP + phosphate [RHEA:17661]
  GTP + succinate + CoA = succinyl-CoA + GDP + phosphate [RHEA:22120]
Step 1 of 1: succinate--CoA ligase (ADP-forming) (EC 6.2.1.5); succinate--CoA ligase (GDP-forming) (EC 6.2.1.4); malate--CoA ligase (EC 6.2.1.9). Genes: sucC (GWI72_14690, A0A7X5F4C5)
  succinate + ATP + CoA = succinyl-CoA + ADP + phosphate [RHEA:17661]
  GTP + succinate + CoA = succinyl-CoA + GDP + phosphate [RHEA:22120]
  (S)-malate + ATP + CoA = (S)-malyl-CoA + ADP + phosphate [RHEA:26193]

Sub-pathway: fumarate from succinate (eukaryal route)
Step 1 of 1: succinate dehydrogenase (EC 1.3.5.1). Genes: sdhB (GWI72_17875, A0A7X5F5J9), GWI72_17865 (A0A7X5F607)
  a quinone + succinate = fumarate + a quinol [RHEA:40523]

Sub-pathway: (S)-malate from fumarate
Step 1 of 1: fumarate hydratase (EC 4.2.1.2). Genes: fumC (GWI72_16310, A0A7X5F4Y6)
  (S)-malate = fumarate + H2O [RHEA:12460]

Not placed at a step:
Other members. Genes: sdhD (GWI72_17860, A0A7X5F5I6)
